Pathway: Coronavirus disease - COVID-19 - Cricetulus griseus (Chinese hamster)
KEGG pathway cge05171
Organism: Cricetulus griseus (Chinese hamster) (Eukaryotes > Animals > Mammals > Rodents)
Projected from a reference pathway through KEGG orthologs, so not all of it need apply to this organism.
Class: Human Diseases > Infectious disease: viral

Coronavirus disease of 2019 (COVID-19) is a highly contagious respiratory infection that is caused by the severe acute respiratory syndrome coronavirus 2 (SARS-CoV-2). SARS-CoV-2 infects alveolar epithelial cells [mainly alveolar epithelial type 2 (AEC2) cells] through the angiotensin-converting enzyme 2 (ACE2) receptor. Upon the occupancy of ACE2 by SARS-CoV-2, the increased serum level of free Angiotensin II (Ang II) due to a reduction of ACE2-mediated degradation promotes activation of the NF-kappa B pathway via Ang II type 1 receptor (AT1R), followed by  interleukin-6 (IL-6) production. SARS-CoV-2 also activates the innate immune system; macrophage stimulation triggers the overproduction of pro-inflammatory cytokines, including IL-6, and the "cytokine storm", which results in systemic inflammatory response syndrome and multiple organ failure. The combined effects of complement activation, dysregulated neutrophilia, endothelial injury, and hypercoagulability appear to be intertwined to drive the severe features of COVID-19.

## Interactions and regulation (reference wiring, genes placed by orthology)
- Angiotensin II activates Agtr1/100755233 [AGTR1].
- Ace2 has lost its interaction with Angiotensin (1-7).
- Angiotensin (1-7) has lost its interaction with 100760876 [MAS1].
- Cybb activates Superoxide/Hydrogen peroxide.
- Superoxide/Hydrogen peroxide activates Nfkb1/Rela.
- Nfkb1/Rela induces expression of Tnf, Il6, Il1b, Il12a/Il12b, Mmp3, 100754854 [MMP1] and 100763833 [CCL2]/100764122 [CCL2].
- Tnf activates Tnfrsf1a.
- Tnfrsf1a indirectly activates Nfkbia/Nfkbib.
- Hbegf activates Egfr.
- Adam17 activates Tnf, Hbegf and Il6r.
- RNA has lost its interaction with the complex of Rps2 group (Rps2, Rps3a, Rps4x, Rps5, Rps6, Rps7, Rps8, Rps9, Rps10, Rps11, Rps12, Rps13, Rps14, Rps15a, Rps16, Rps17, Rps18, Rps20, Rps24, Rps27a, Rps28, Fau, Rpsa, 100760991 [RP-S4e], 100767070 [RP-S6e], 103159011 [RP-S6e], 113837022 [RP-S6e], 113837892 [RP-S6e], 113838911 [RP-S6e], 100765692 [RP-S8e], 100763967 [RP-S11e], 103163856 [RP-S12e], 100762057 [RP-S13e], 100763784 [RP-S15e], 100764272 [RP-S15Ae], 100770641 [RP-S16e], 103160491 [RP-S18e], 100763697 [RP-S24e], 100751121 [RP-S27e], 100764707 [RP-S27e], 100771832 [RP-S27e], 113835278 [RP-S27e], 100775054 [RP-S28e], 100752071 [RP-S29e], 100771687 [RP-S29e], 107978677 [RP-S29e], 113830750 [RP-S29e], 100755019 [RP-S30e], 100751634 [RP-SAe]) + Rpl3l group (Rpl3l, Rpl3, Rpl4, Rpl8, Rpl10a, Rpl13, Rpl13a, Rpl14, Rpl15, Rpl17, Rpl18, Rpl19, Rpl21, Rpl22l1, Rpl22, Rpl23a, Rpl24, Rsl24d1, Rpl26, Rpl26l1, Rpl28, Rpl32, Rpl34, Rpl35, Rpl35a, Rpl38, Rpl36al, Rplp1, Rplp2, 103160689 [RP-L4e], 100751955 [RP-L11e], 100768480 [RP-L12e], 100752142 [RP-L15e], 100769775 [RP-L17e], 118238744 [RP-L18e], 103159764 [RP-L19e], 100753593 [RP-L21e], 107978571 [RP-L23Ae], 107977611 [RP-L24e], 100760405 [RP-L26e], 100760082 [RP-L27e], 100762148 [RP-L27e], 100767372 [RP-L28e], 100753771 [RP-L29e], 100752001 [RP-L30e], 107978793 [RP-L30e], 100754795 [RP-L31e], 100768894 [RP-L32e], 100769580 [RP-L34e], 100753244 [RP-L35e], 100774916 [RP-L35Ae], 103160498 [RP-L36e], 100769283 [RP-L37e], 100763656 [RP-L37Ae], 100765230 [RP-L38e], 100765211 [RP-L39e], 100772320 [RP-L39e], 100751171 [RP-LP1], 100767529 [RP-LP1]).
- Il6 activates Il6r.
- Il6r activates Il6st.
- Il6st activates Jak1.
- Jak1 activates Stat3.
- Stat3 activates Nfkb1/Rela.
- Il6 activates the complex of Il6r + Il6st.
- The complex of Il6r + Il6st activates Jak1.
- 113831730 [IGH]/113831736 [IGH]/113838236 [IGH] binds 103161891 [FCGR2A].
- 103161891 [FCGR2A] activates Syk.
- 103161891 [FCGR2A] indirectly activates Mapk3 group (Mapk3, Mapk1, Mapk14, Mapk12, Mapk11, Mapk13).
- Syk activates Pik3ca group (Pik3ca, Pik3cb, Pik3cd, Pik3r1, Pik3r2, 100774067 [PIK3R1_2_3]) and Plcg1/Plcg2.
- Plcg1/Plcg2 activates Diacylglycerol.
- Diacylglycerol activates Prkca/Prkcb/Prkcg.
- Tlr2/Tlr4 activates Myd88.
- Myd88 activates Irak1/Irak4.
- Irak1/Irak4 activates Traf6.
- Traf6 activates the complex of Map3k7 + Tab2.
- Tlr7/Tlr8 activates Irak1/Irak4.
- Tlr3 activates Traf3.
- Traf3 activates the complex of Ikbke + 100770091 [TBK1].
- The complex of Ikbke + 100770091 [TBK1] activates Irf3 by phosphorylation.
- Irf3 induces expression of 100750635 [IFNA] group (100750635 [IFNA], 100750928 [IFNA], 100751221 [IFNA], 100759741 [IFNA], 100760028 [IFNA], 100760323 [IFNA], 100760616 [IFNA], 100762064 [IFNA], 100762655 [IFNA], 100763520 [IFNA], 100765269 [IFNA], 100765849 [IFNA], 100766144 [IFNA], 100766726 [IFNA], 100769352 [IFNA], 100769640 [IFNA]) and Ifnb1.
- Map3k7 indirectly activates Mapk9/Mapk8/100754361 [JNK].
- Map3k7 activates Chuk/Ikbkb/Ikbkg by phosphorylation.
- Mapk9/Mapk8/100754361 [JNK] activates Fos/113834001 [JUN] by phosphorylation.
- Chuk/Ikbkb/Ikbkg phosphorylates Nfkbib/Nfkbia.
- Nfkb1/Rela induces expression of Nlrp3.
- Isg15 binds Ifih1.
- Ifih1 activates Mavs.
- Mavs activates Traf3.
- Rigi activates Mavs.
- 100759171 [CASP1] activates Il1b.
- Isg15 binds Irf3.
- Cgas/100754516 [CGAS] activates Cyclic GMP-AMP.
- Cyclic GMP-AMP activates Sting1.
- Sting1 binds 100770091 [TBK1].
- 100770091 [TBK1] activates Irf3.
- Ifnar1/100768006 [IFNAR2] binds Jak1/Tyk2.
- Jak1/Tyk2 activates Stat1 and Stat2 by phosphorylation.
- Stat2 binds Irf9.
- Irf9 induces expression of Adar, Oas3 group (Oas3, Oas2, 100761048 [OAS], 100767905 [OAS], 100768193 [OAS], 100768468 [OAS], 100768763 [OAS], 100769335 [OAS], 100769624 [OAS], 100770794 [OAS]), 100762031 [MX]/100764653 [MX] and Eif2ak2.
- Stat1 binds Irf9.
- 113831730 [IGH]/113831736 [IGH]/113838236 [IGH] binds C1qa group (C1qa, C1qb, C1qc, C1r, C1s).
- C1qa group activates C2 and C4a.
- Cfb activates C3.
- C3 activates C3ar1.
- 100753880 [C5] activates C6 group (C6, C7, C8a, C8b, C8g, C9, 100753880 [C5]) and 113837324 [C5AR1].
- 113837324 [C5AR1] indirectly activates Selp and Vwf.
- C7 group (C6, C7, C8a, C8b, C8g, C9) activates C6 group.
- Mbl2/100757517 [MBL] activates Masp1/100756295 [MASP2]/100770654 [MASP2].
- Masp1/100756295 [MASP2]/100770654 [MASP2] activates Masp1 and F2.
- Masp1 activates Cfd.
- Cfd activates C3.
- F2 activates F13a1/F13b.

## Genes
- Pik3ca (100689251): phosphatidylinositol 4,5-bisphosphate 3-kinase catalytic subunit alpha isoform isoform X1 [K00922; EC 2.7.1.153]
- Pik3cb (100689252): phosphatidylinositol 4,5-bisphosphate 3-kinase catalytic subunit beta isoform isoform X2 [K00922; EC 2.7.1.153]
- Pik3cd (100769225): phosphatidylinositol 4,5-bisphosphate 3-kinase catalytic subunit delta isoform isoform X2 [K00922; EC 2.7.1.153]
- Plcg1 (100769697): 1-phosphatidylinositol 4,5-bisphosphate phosphodiesterase gamma-1 isoform X2 [K01116; EC 3.1.4.11]
- Ace3 (100753209): angiotensin-converting enzyme-like protein Ace3 [K01283; EC 3.4.15.1]
- Ace (103158533): angiotensin-converting enzyme [K01283; EC 3.4.15.1]
- F2 (100754947): prothrombin [K01313; EC 3.4.21.5]
- C1r (100768476): complement C1r subcomponent [K01330; EC 3.4.21.41]
- C1s (100759777): complement C1s subcomponent [K01331; EC 3.4.21.42]
- C2 (100759069): complement C2 isoform X2 [K01332; EC 3.4.21.43]
- Cfd (100763302): complement factor D [K01334; EC 3.4.21.46]
- Cfb (100758781): complement factor B isoform X2 [K01335; EC 3.4.21.47]
- 100759171: caspase-1 isoform X1 [K01370; EC 3.4.22.36]
- 100754854: interstitial collagenase A [K01388; EC 3.4.24.7]
- Mmp3 (100754565): stromelysin-1 isoform X2 [K01394; EC 3.4.24.17]
- Nfkb1 (100770607): nuclear factor NF-kappa-B p105 subunit isoform X3 [K02580]
- Nfkbib (100769201): NF-kappa-B inhibitor beta isoform X2 [K02581]
- Pik3r1 (100750761): phosphatidylinositol 3-kinase regulatory subunit alpha isoform X1 [K02649]
- Pik3r2 (100771181): phosphatidylinositol 3-kinase regulatory subunit beta isoform X2 [K02649]
- 100774067: phosphatidylinositol 3-kinase regulatory subunit gamma isoform X1 [K02649]
- Prkca (100766006): protein kinase C alpha type isoform X2 [K02677; EC 2.7.11.13]
- Rpl10a (100765562): 60S ribosomal protein L10a isoform X2 [K02865]
- 100751955: 60S ribosomal protein L11 [K02868]
- 100768480: 60S ribosomal protein L12 [K02870]
- Rpl13a (100773637): 60S ribosomal protein L13a [K02872]
- Rpl13 (100689376): 60S ribosomal protein L13 [K02873]
- Rpl14 (100774219): 60S ribosomal protein L14 isoform X2 [K02875]
- 100752142: 60S ribosomal protein L15-like isoform X2 [K02877]
- Rpl15 (100767738): 60S ribosomal protein L15 [K02877]
- Rpl17 (100763788): 60S ribosomal protein L17 [K02880]
- 100769775: 60S ribosomal protein L17 [K02880]
- Rpl18 (100774500): 60S ribosomal protein L18 isoform X2 [K02883]
- 118238744: 60S ribosomal protein L18-like [K02883]
- Rpl19 (100757685): 60S ribosomal protein L19 [K02885]
- 103159764: 60S ribosomal protein L19-like isoform X2 [K02885]
- 100753593: 60S ribosomal protein L21 [K02889]
- Rpl21 (100758710): 60S ribosomal protein L21 isoform X2 [K02889]
- Rpl22l1 (100750612): 60S ribosomal protein L22-like 1 isoform X1 [K02891]
- Rpl22 (100766349): 60S ribosomal protein L22 isoform X2 [K02891]
- Rpl23a (100761992): 60S ribosomal protein L23a isoform X1 [K02893]
- 107978571: 60S ribosomal protein L23a-like [K02893]
- Rpl24 (100757231): 60S ribosomal protein L24 [K02896]
- Rsl24d1 (100767126): probable ribosome biogenesis protein RLP24 [K02896]
- 107977611: Unknown LOW QUALITY PROTEIN: 60S ribosomal protein L24-like isoform X2 [K02896]
- Rpl26 (100760077): 60S ribosomal protein L26 [K02898]
- 100760405: LOW QUALITY PROTEIN: 60S ribosomal protein L26-like [K02898]
- Rpl26l1 (103163892): 60S ribosomal protein L26-like 1 [K02898]
- 100760082: 60S ribosomal protein L27 [K02901]
- 100762148: 60S ribosomal protein L27-like [K02901]
- 100767372: 60S ribosomal protein L28 [K02903]
- Rpl28 (100774114): 60S ribosomal protein L28 isoform X2 [K02903]
- 100753771: 60S ribosomal protein L29-like [K02905]
- 100752001: 60S ribosomal protein L30 isoform X2 [K02908]
- 107978793: 60S ribosomal protein L30 [K02908]
- 100754795: 60S ribosomal protein L31-like [K02910]
- 100768894: 60S ribosomal protein L32 [K02912]
- Rpl32 (100770845): 60S ribosomal protein L32 [K02912]
- Rpl34 (100753386): 60S ribosomal protein L34 isoform X2 [K02915]
- 100769580: 60S ribosomal protein L34-like [K02915]
- Rpl35a (100754849): 60S ribosomal protein L35a [K02917]
- 100774916: 60S ribosomal protein L35a [K02917]
- Rpl35 (100750707): 60S ribosomal protein L35 [K02918]
- 100753244: 60S ribosomal protein L35 [K02918]
- 103160498: 60S ribosomal protein L36 [K02920]
- 100763656: 60S ribosomal protein L37a [K02921]
- 100769283: 60S ribosomal protein L37 [K02922]
- Rpl38 (100761990): 60S ribosomal protein L38 isoform X2 [K02923]
- 100765230: 60S ribosomal protein L38-like [K02923]
- 100765211: 60S ribosomal protein L39-like [K02924]
- 100772320: 60S ribosomal protein L39-like [K02924]
- Rpl3l (100754394): 60S ribosomal protein L3-like [K02925]
- Rpl3 (100771906): 60S ribosomal protein L3 [K02925]
- Rpl36al (100753090): 60S ribosomal protein L36a-like isoform X2 [K02929]
- Rpl4 (100756048): LOW QUALITY PROTEIN: 60S ribosomal protein L4 isoform X2 [K02930]
- 103160689: LOW QUALITY PROTEIN: 60S ribosomal protein L4-like [K02930]
- Rpl8 (100753709): 60S ribosomal protein L8 [K02938]
- 100751171: 60S acidic ribosomal protein P1 [K02942]
- Rplp1 (100757682): 60S acidic ribosomal protein P1 isoform X2 [K02942]
- 100767529: 60S acidic ribosomal protein P1-like [K02942]
- Rplp2 (100753445): 60S acidic ribosomal protein P2 isoform X1 [K02943]
- Rps10 (100756654): 40S ribosomal protein S10 [K02947]
- 100763967: 40S ribosomal protein S11 [K02949]
- Rps11 (100773922): 40S ribosomal protein S11 [K02949]
- Rps12 (100753860): 40S ribosomal protein S12 isoform X2 [K02951]
- 103163856: 40S ribosomal protein S12-like [K02951]
- Rps13 (100689293): 40S ribosomal protein S13 [K02953]
- 100762057: 40S ribosomal protein S13 [K02953]
- Rps14 (100689292): 40S ribosomal protein S14 [K02955]
- Rps15a (100751993): 40S ribosomal protein S15a [K02957]
- 100764272: 40S ribosomal protein S15a-like [K02957]
- 100763784: 40S ribosomal protein S15 [K02958]
- 100770641: 40S ribosomal protein S16 isoform X1 [K02960]
- Rps16 (100773230): 40S ribosomal protein S16 isoform X2 [K02960]
- Rps17 (100689053): 40S ribosomal protein S17 [K02962]
- Rps18 (100752957): 40S ribosomal protein S18 isoform X2 [K02964]
- 103160491: LOW QUALITY PROTEIN: 40S ribosomal protein S18-like [K02964]
- Rps20 (100755991): 40S ribosomal protein S20 isoform X2 [K02969]
- Rps24 (100754112): 40S ribosomal protein S24 isoform X4 [K02974]
- 100763697: 40S ribosomal protein S24-like [K02974]
- Rps27a (100765052): ubiquitin-40S ribosomal protein S27a isoform X2 [K02977]
- 100751121: 40S ribosomal protein S27-like [K02978]
- 100764707: 40S ribosomal protein S27-like [K02978]
- 100771832: 40S ribosomal protein S27-like [K02978]
- 113835278: 40S ribosomal protein S27-like [K02978]
- Rps28 (100755309): 40S ribosomal protein S28 [K02979]
- 100775054: 40S ribosomal protein S28 [K02979]
- 100752071: 40S ribosomal protein S29 [K02980]
- 100771687: 40S ribosomal protein S29 [K02980]
- 107978677: 40S ribosomal protein S29-like [K02980]
- 113830750: 40S ribosomal protein S29 [K02980]
- Rps2 (100689058): 40S ribosomal protein S2 [K02981]
- Fau (100689400): 40S ribosomal protein S30 [K02983]
- 100755019: ubiquitin-like protein FUBI [K02983]
- Rps3a (100762337): 40S ribosomal protein S3a isoform X2 [K02984]
- Rps4x (100689408): 40S ribosomal protein S4 [K02987]
- 100760991: 40S ribosomal protein S4, X isoform [K02987]
- Rps5 (103163645): 40S ribosomal protein S5 isoform X2 [K02989]
- Rps6 (100753707): 40S ribosomal protein S6 isoform X2 [K02991]
- 100767070: 40S ribosomal protein S6 isoform X2 [K02991]
- 103159011: Unknown 40S ribosomal protein S6-like isoform X2 [K02991]
- 113837022: 40S ribosomal protein S6-like [K02991]
- 113837892: Unknown 40S ribosomal protein S6-like [K02991]
- 113838911: Unknown 40S ribosomal protein S6-like [K02991]
- Rps7 (100765366): 40S ribosomal protein S7 [K02993]
- Rps8 (100755051): 40S ribosomal protein S8 [K02995]
- 100765692: LOW QUALITY PROTEIN: 40S ribosomal protein S8-like isoform X2 [K02995]
- Rps9 (100767024): 40S ribosomal protein S9 isoform X2 [K02997]
- Rpsa (100689045): 40S ribosomal protein SA [K02998]
- 100751634: 40S ribosomal protein SA-like isoform X2 [K02998]
- Tnf (100764780): tumor necrosis factor isoform X1 [K03156]
- Tnfrsf1a (100765017): tumor necrosis factor receptor superfamily member 1A isoform X2 [K03158]
- Traf3 (100756323): TNF receptor-associated factor 3 isoform X1 [K03174]
- Traf6 (100753700): TNF receptor-associated factor 6 [K03175; EC 2.3.2.27]
- Vwf (100750531): von Willebrand factor [K03900]
- Fga (100770138): fibrinogen alpha chain [K03903]
- Fgb (100770424): fibrinogen beta chain isoform X1 [K03904]
- Fgg (100769847): fibrinogen gamma chain [K03905]
- F13b (100764268): coagulation factor XIII B chain [K03906]
- F13a1 (100761709): coagulation factor XIII A chain [K03917; EC 2.3.2.13]
- C1qa (100766409): complement C1q subcomponent subunit A [K03986]
- C1qb (100766700): complement C1q subcomponent subunit B [K03987]
- C1qc (100769576): complement C1q subcomponent subunit C [K03988]
- C4a (100767983): complement C4-A isoform X2 [K03989]
- C3 (100763958): complement C3 [K03990]
- 100757517: mannose-binding protein A [K03991]
- Mbl2 (100769668): mannose-binding protein C isoform X2 [K03991]
- Masp1 (100774526): mannan-binding lectin serine protease 1 [K03992; EC 3.4.21.-]
- 100756295: mannan-binding lectin serine protease 2 isoform X2 [K03993; EC 3.4.21.104]
- 100770654: mannan-binding lectin serine protease 2 isoform X2 [K03993; EC 3.4.21.104]
- 100753880: complement C5 isoform X3 [K03994]
- C6 (100766699): complement component C6 [K03995]
- C7 (100769002): complement component C7 isoform X1 [K03996]
- C8a (100774244): complement component C8 alpha chain [K03997]
- C8b (100773949): complement component C8 beta chain isoform X1 [K03998]
- C8g (100763555): complement component C8 gamma chain isoform X2 [K03999]
- C9 (100774096): complement component C9 [K04000]
- C3ar1 (100771140): C3a anaphylatoxin chemotactic receptor [K04009]
- 113837324: C5a anaphylatoxin chemotactic receptor 1-like [K04010]
- Agtr1 (100750798): type-1 angiotensin II receptor [K04166]
- 100755233: type-1A angiotensin II receptor [K04166]
- 100760876: proto-oncogene Mas [K04303]
- Egfr (100774580): epidermal growth factor receptor isoform X1 [K04361; EC 2.7.10.1]
- Mapk3 (100753149): mitogen-activated protein kinase 3 isoform X2 [K04371; EC 2.7.11.24]
- Mapk1 (100759514): mitogen-activated protein kinase 1 isoform X2 [K04371; EC 2.7.11.24]
- Fos (100689418): proto-oncogene c-Fos [K04379]
- Tab2 (100759882): TGF-beta-activated kinase 1 and MAP3K7-binding protein 2 [K04404]
- Map3k7 (100774341): mitogen-activated protein kinase kinase kinase 7 isoform X2 [K04427; EC 2.7.11.25]
- 100754361: mitogen-activated protein kinase 10 isoform X5 [K04440; EC 2.7.11.24]
- Mapk9 (100764964): mitogen-activated protein kinase 9 isoform X1 [K04440; EC 2.7.11.24]
- Mapk8 (100771734): mitogen-activated protein kinase 8 isoform X1 [K04440; EC 2.7.11.24]
- Mapk14 (100689104): mitogen-activated protein kinase 14 isoform X3 [K04441; EC 2.7.11.24]
- Mapk12 (100754042): mitogen-activated protein kinase 12 isoform X1 [K04441; EC 2.7.11.24]
- Mapk11 (100759172): mitogen-activated protein kinase 11 isoform X2 [K04441; EC 2.7.11.24]
- Mapk13 (100763519): mitogen-activated protein kinase 13 isoform X2 [K04441; EC 2.7.11.24]
- 113834001: transcription factor AP-1 [K04448]
- Chuk (100754432): inhibitor of nuclear factor kappa-B kinase subunit alpha isoform X5 [K04467; EC 2.7.11.10]
- Il1b (100775079): interleukin-1 beta [K04519]
- Stat3 (100755865): signal transducer and activator of transcription 3 isoform X9 [K04692]
- Irf9 (100760392): interferon regulatory factor 9 isoform X1 [K04693]
- Myd88 (100775060): myeloid differentiation primary response protein MyD88 [K04729]
- Irak1 (100773909): interleukin-1 receptor-associated kinase 1 isoform X6 [K04730; EC 2.7.11.1]
- Irak4 (100751891): interleukin-1 receptor-associated kinase 4 isoform X1 [K04733; EC 2.7.11.1]
- Nfkbia (100754153): NF-kappa-B inhibitor alpha isoform X2 [K04734]
- Rela (100763542): transcription factor p65 isoform X4 [K04735]
- Il6r (100750971): interleukin-6 receptor subunit alpha isoform X3 [K05055]
- Il6st (100767181): interleukin-6 receptor subunit beta isoform X1 [K05060]
- Ifnar1 (100768581): interferon alpha/beta receptor 1 isoform X2 [K05130]
- 100768006: interferon alpha/beta receptor 2 isoform X4 [K05131]
- Tlr3 (100750454): toll-like receptor 3 [K05401]
- Tlr7 (100767608): toll-like receptor 7 isoform X2 [K05404]
- Il6 (100689186): interleukin-6 [K05405]
- Il12a (100760602): interleukin-12 subunit alpha [K05406]
- 100770091: serine/threonine-protein kinase TBK1 isoform X3 [K05410; EC 2.7.11.10]
- Irf3 (100765676): interferon regulatory factor 3 isoform X1 [K05411]
- 100750635: interferon alpha-12 [K05414]
- 100750928: interferon alpha-2-like [K05414]
- 100751221: interferon alpha-12 [K05414]
- 100759741: interferon alpha-12 [K05414]
- 100760028: interferon alpha-12 [K05414]
- 100760323: interferon alpha-12 [K05414]
- 100760616: interferon alpha-9 isoform X2 [K05414]
- 100762064: interferon alpha-12 [K05414]
- 100762655: interferon alpha-9 [K05414]
- 100763520: interferon alpha-3 [K05414]
- 100765269: interferon alpha-9 [K05414]
- 100765849: interferon alpha-12 [K05414]
- 100766144: interferon alpha-12 [K05414]
- 100766726: interferon alpha-12 [K05414]
- 100769352: interferon alpha-12 [K05414]
- 100769640: interferon alpha-9 [K05414]
- Ifnb1 (103160615): interferon beta [K05415]
- Csf3 (100755744): granulocyte colony-stimulating factor isoform X2 [K05423]
- Il12b (100764758): interleukin-12 subunit beta [K05425]
- Csf2 (100765221): granulocyte-macrophage colony-stimulating factor [K05427]
- Il2 (100755773): interleukin-2 [K05429]
- Syk (100758656): tyrosine-protein kinase SYK [K05855; EC 2.7.10.2]
- Plcg2 (100752475): 1-phosphatidylinositol 4,5-bisphosphate phosphodiesterase gamma-2 [K05859; EC 3.1.4.11]
- Adam17 (100684971): disintegrin and metalloproteinase domain-containing protein 17 precursor [K06059; EC 3.4.24.86]
- 103161891: low affinity immunoglobulin gamma Fc region receptor III isoform X1 [K06472]
- Selp (100763517): P-selectin [K06496]
- Nrp1 (100763324): neuropilin-1 isoform X1 [K06724]
- 113831730: uncharacterized protein LOC113831730 [K06856]
- 113831736: immunoglobulin heavy variable 3-48 [K06856]
- 113838236: uncharacterized protein LOC113838236 [K06856]
- Ikbkb (100750488): inhibitor of nuclear factor kappa-B kinase subunit beta isoform X1 [K07209; EC 2.7.11.10]
- Ikbkg (100759762): NF-kappa-B essential modulator isoform X6 [K07210]
- Ikbke (100761646): inhibitor of nuclear factor kappa-B kinase subunit epsilon isoform X11 [K07211; EC 2.7.11.10]
- Hbegf (100689423): proheparin-binding EGF-like growth factor isoform X2 [K08523]
- Tmprss2 (100764056): transmembrane protease serine 2 [K09633; EC 3.4.21.122]
- Ace2 (100772552): angiotensin-converting enzyme 2 [K09708; EC 3.4.17.23]
- Tlr2 (100771475): LOW QUALITY PROTEIN: toll-like receptor 2 [K10159]
- Tlr4 (100689329): toll-like receptor 4 precursor [K10160]
- Tlr8 (100767319): toll-like receptor 8 [K10170]
- Jak1 (100754824): tyrosine-protein kinase JAK1 isoform X1 [K11217; EC 2.7.10.2]
- Tyk2 (100760469): non-receptor tyrosine-protein kinase TYK2 isoform X1 [K11219; EC 2.7.10.2]
- Stat1 (100755609): signal transducer and activator of transcription 1-alpha/beta isoform X1 [K11220]
- Stat2 (100764772): signal transducer and activator of transcription 2 isoform X1 [K11221]
- Isg15 (100772582): ubiquitin-like protein ISG15 [K12159]
- Rigi (100766319): antiviral innate immune response receptor RIG-I isoform X2 [K12646; EC 5.6.2.6]
- Ifih1 (100767593): interferon-induced helicase C domain-containing protein 1 isoform X1 [K12647; EC 5.6.2.6]
- Mavs (100764931): mitochondrial antiviral-signaling protein isoform X1 [K12648]
- Sting1 (100758381): stimulator of interferon genes protein [K12654]
- Cxcl10 (100770195): C-X-C motif chemokine 10 [K12671]
- Nlrp3 (100759809): NACHT, LRR and PYD domains-containing protein 3 isoform X2 [K12800]
- Adar (100760578): double-stranded RNA-specific adenosine deaminase isoform X1 [K12968; EC 3.5.4.37]
- 100761048: 2'-5'-oligoadenylate synthase 1A [K14216; EC 2.7.7.84]
- 100767905: 2'-5'-oligoadenylate synthase 1A isoform X1 [K14216; EC 2.7.7.84]
- 100768193: 2'-5'-oligoadenylate synthase 1A isoform X2 [K14216; EC 2.7.7.84]
- 100768468: 2'-5'-oligoadenylate synthase 1A isoform X1 [K14216; EC 2.7.7.84]
- 100768763: 2'-5'-oligoadenylate synthase 1A [K14216; EC 2.7.7.84]
- 100769335: 2'-5'-oligoadenylate synthase 1A isoform X1 [K14216; EC 2.7.7.84]
- 100769624: 2'-5'-oligoadenylate synthase 1A [K14216; EC 2.7.7.84]
- Oas3 (100769916): 2'-5'-oligoadenylate synthase 3 isoform X2 [K14216; EC 2.7.7.84]
- 100770794: 2'-5'-oligoadenylate synthase 1A isoform X1 [K14216; EC 2.7.7.84]
- Oas2 (113831143): 2'-5'-oligoadenylate synthase 2 isoform X2 [K14216; EC 2.7.7.84]
- 100763833: C-C motif chemokine 2 [K14624]
- 100764122: C-C motif chemokine 12-like [K14624]
- 100762031: interferon-induced GTP-binding protein Mx2 [K14754]
- 100764653: interferon-induced GTP-binding protein Mx1-like isoform X2 [K14754]
- Eif2ak2 (100757909): interferon-induced, double-stranded RNA-activated protein kinase [K16195; EC 2.7.11.1]
- 100754516: cyclic GMP-AMP synthase isoform X1 [K17834; EC 2.7.7.86]
- Cgas (100758179): cyclic GMP-AMP synthase isoform X1 [K17834; EC 2.7.7.86]
- Prkcb (100760922): protein kinase C beta type isoform X2 [K19662; EC 2.7.11.13]
- Prkcg (100762950): protein kinase C gamma type isoform X2 [K19663; EC 2.7.11.13]
- Cybb (100760802): cytochrome b-245 heavy chain [K21421; EC 1.-.-.-]
